Organism: Setaria italica
Source: MapMan bin assignment (PLAZA 5.0)

Genes assigned to this bin (1):
- Seita.3G029900

MapMan bin: Lipid metabolism > glycerolipid biosynthesis > phosphatidate > lyso-glycerophospholipid acyltransferase
Identifier: 5.2.1.5
Parent bin: Lipid metabolism > glycerolipid biosynthesis > phosphatidate
